MapMan bin: Cell division > meiotic recombination > meiotic crossover > class I interference-sensitive crossover pathway > MutL-gamma endonuclease heterodimer > component MLH1
Species: Physcomitrium patens
Database: MapMan bin assignment (MapMan store resource 542)
Identifier: 13.3.5.1.2.1
Parent bin: Cell division > meiotic recombination > meiotic crossover > class I interference-sensitive crossover pathway > MutL-gamma endonuclease heterodimer

Genes assigned to this bin (1):
- pp3c10_9000v3.1
